Carbohydrate-active enzymes of one genome, by CAZy family (locus or protein name [GenBank protein]).
Glycoside Hydrolases (GH) in 29 proteins; GlycosylTransferases (GT) in 43 proteins; Polysaccharide Lyases (PL) in 1 proteins; Carbohydrate Esterases (CE) in 4 proteins; Auxiliary Activitys (AA) in 2 proteins; Carbohydrate-Binding Modules (CBM) in 13 proteins

GH3
  ACJJIW_12505 [XZZ86493.1]
  ACJJIW_19830 (NagZ) [XZZ87905.1]
GH12
  ACJJIW_00140 [XZZ88404.1]
GH13
  ACJJIW_08950 [XZZ90077.1]
  ACJJIW_08805 [XZZ90048.1]
  ACJJIW_08765 [XZZ90041.1]
  ACJJIW_08795 [XZZ90046.1]
GH16
  ACJJIW_00090 [XZZ88394.1]
GH16+CBM32+CBM32
  ACJJIW_00095 [XZZ88395.1]
GH18
  ACJJIW_02065 [XZZ88770.1]
  ACJJIW_07455 [XZZ89788.1]
GH23
  ACJJIW_15635 [XZZ87091.1]
  ACJJIW_02785 [XZZ88907.1]
  ACJJIW_07980 [XZZ89891.1]
  ACJJIW_22190 [XZZ88349.1]
  ACJJIW_00430 (MltF) [XZZ88460.1]
  ACJJIW_19880 [XZZ87915.1]
  ACJJIW_14885 [XZZ86943.1]
GH23+CBM50+CBM50+CBM50
  ACJJIW_14425 [XZZ86853.1]
GH31
  ACJJIW_08810 [XZZ90049.1]
GH65
  ACJJIW_15105 [XZZ86987.1]
GH103
  ACJJIW_10865 (MltB) [XZZ90443.1]
  ACJJIW_04855 [XZZ89295.1]
GH178
  ACJJIW_21210 [XZZ88156.1]
GH191
  ACJJIW_15890 [XZZ87142.1]
GHnc
  ACJJIW_08095 [XZZ89914.1]
  ACJJIW_13350 [XZZ86659.1]
GT1
  ACJJIW_13070 [XZZ86603.1]
GT2
  ACJJIW_05895 [XZZ89491.1]
  ACJJIW_05665 [XZZ89446.1]
  ACJJIW_19960 [XZZ87929.1]
  ACJJIW_05535 [XZZ89422.1]
  ACJJIW_05525 [XZZ89420.1]
  ACJJIW_19975 [XZZ87932.1]
  ACJJIW_16615 [XZZ87283.1]
  ACJJIW_08500 [XZZ89990.1]
  ACJJIW_00445 [XZZ88463.1]
  ACJJIW_05660 [XZZ89445.1]
  ACJJIW_16775 [XZZ87313.1]
  ACJJIW_02190 [XZZ88794.1]
  ACJJIW_20015 [XZZ87940.1]
  ACJJIW_20005 [XZZ87938.1]
GT2+GT2
  ACJJIW_02145 [XZZ88785.1]
GT4
  ACJJIW_21170 [XZZ88148.1]
  ACJJIW_19985 [XZZ87934.1]
  ACJJIW_08495 [XZZ89989.1]
  ACJJIW_21220 [XZZ88158.1]
  ACJJIW_01780 [XZZ88718.1]
  ACJJIW_02185 [XZZ88793.1]
  ACJJIW_21465 [XZZ88206.1]
  ACJJIW_08535 [XZZ89996.1]
  ACJJIW_19410 [XZZ90587.1]
  ACJJIW_19980 [XZZ87933.1]
GT4+GT2
  ACJJIW_06450 [XZZ89601.1]
GT8
  ACJJIW_20295 [XZZ87988.1]
GT19
  ACJJIW_21930 (LpxB) [XZZ88298.1]
GT25
  ACJJIW_01425 [XZZ88647.1]
GT28
  ACJJIW_00820 (MurG) [XZZ88534.1]
GT30
  ACJJIW_08505 (WaaA) [XZZ89991.1]
GT51
  ACJJIW_18330 (PbpC) [XZZ87614.1]
  ACJJIW_03950 (MrcB) [XZZ89121.1]
  ACJJIW_05000 [XZZ89322.1]
GT107+GT107
  ACJJIW_02130 (fragment) [XZZ88782.1]
GT119
  ACJJIW_10860 (RodA) [XZZ90442.1]
  ACJJIW_00825 (FtsW) [XZZ88535.1]
GT121
  ACJJIW_08480 [XZZ89986.1]
GTnc
  ACJJIW_02150 [XZZ88786.1]
  ACJJIW_06445 [XZZ89600.1]
  ACJJIW_02135 (fragment) [XZZ88783.1]
PL14
  ACJJIW_14485 [XZZ86864.1]
CE4
  ACJJIW_21290 [XZZ88172.1]
  ACJJIW_12735 [XZZ86538.1]
CE9
  ACJJIW_11160 (NagA) [XZZ90500.1]
CE11
  ACJJIW_00795 (LpxC) [XZZ88530.1]
AA10+CBM12+CBM12
  ACJJIW_14590 [XZZ86885.1]
AA10+CBM73
  ACJJIW_09225 (GbpA) [XZZ90131.1]
CBM5+CBM5+GH19
  ACJJIW_10445 [XZZ90366.1]
CBM13
  ACJJIW_14775 [XZZ86922.1]
CBM32
  ACJJIW_19460 [XZZ87833.1]
CBM32+CBM32
  ACJJIW_19045 [XZZ87755.1]
CBM48+GH13
  ACJJIW_09470 (PulA) [XZZ90180.1]
CBM50
  ACJJIW_04905 [XZZ89304.1]
  ACJJIW_06180 [XZZ89547.1]
  ACJJIW_12590 [XZZ86510.1]
CBM50+CBM50
  ACJJIW_12100 [XZZ86413.1]

Name of this entry: Microbulbifer sp. JMSA004.